A KEGG organism pathway
Organism: Prionailurus bengalensis (leopard cat) (Eukaryotes > Animals > Mammals > Carnivora)
Derived from the reference map by orthology, which does not show that the pathway is active here.

Interactions and regulation (reference wiring, genes placed by orthology)
- Key: -> activation, -| inhibition, => induced expression, =| repressed expression, --- binding, -+- dissociation, ..> indirect effect, -/- lost interaction, ... state change.
- FBXW11 group (FBXW11, BTRC, SKP1, CUL1, RBX1, 122483174 [SKP1]) -| CD4 (ubiquitination)
- CXCR4 -> GNAI3 group (GNAI3, GNAI2, GNAI1, GNAO1); GNA11/122474691 [GNAQ]; GNB1 group (GNB1, GNB2, GNB3, GNB4, GNB5, GNG2, GNG3, GNG5, GNG7, GNG8, GNG10, GNG11, GNG12, GNG14, GNG13, GNGT1, GNGT2, 122482482 [GNG3])
- CXCR4 -> TNF (indirect effect)
- GNAI3 group -> PIK3CD group (PIK3CD, PIK3CA, PIK3CB, PIK3R3, PIK3R2, PIK3R1)
- PIK3CD group -> PTK2; HRAS/KRAS/NRAS
- PIK3CD group -> Phosphatidylinositol-3,4,5-trisphosphate
- Phosphatidylinositol-3,4,5-trisphosphate -> AKT1/AKT3/AKT2
- AKT1/AKT3/AKT2 -| BAD (phosphorylation)
- AKT1/AKT3/AKT2 -> MTOR; NFKB1/RELA (indirect effect)
- MTOR -> RPS6KB2/RPS6KB1 (phosphorylation)
- NFKB1/RELA -> FOS/JUN (indirect effect)
- PTK2 -> PTK2B
- PTK2B --- PXN; CRKL/CRK
- HRAS/KRAS/NRAS -> RAF1
- RAF1 -> MAP2K1/MAP2K2 (phosphorylation)
- MAP2K1/MAP2K2 -> MAPK1/MAPK3 (phosphorylation)
- GNA11/122474691 [GNAQ] -> PLCG1/PLCG2
- PLCG1/PLCG2 -> D-myo-Inositol 1,4,5-trisphosphate; Diacylglycerol
- Diacylglycerol -> PRKCA/PRKCB/PRKCG (indirect effect)
- D-myo-Inositol 1,4,5-trisphosphate -> ITPR1/ITPR2/ITPR3
- TNF -> TNFRSF1B
- TNFRSF1B -| BCL2L1 (indirect effect)
- GNB1 group -> RAC1 group (RAC1, RAC2, RAC3, 122474541 [RAC1])
- RAC1 group -> PAK1 group (PAK1, PAK2, PAK3, PAK4, PAK5, PAK6)
- PAK1 group -> LIMK1/LIMK2
- LIMK1/LIMK2 -> CFL2/CFL1/122484295 [CFL]
- 122487181 [CCR5] -> GNAI3 group; GNA11/122474691 [GNAQ]; GNB1 group
- 122487181 [CCR5] -> TNF (indirect effect)
- Calcium cation -> CALML4 group (CALML4, CALM1, CALML6, CALM3, CALM2, 122472197 [CALM], 122472667 [CALM]); PRKCA/PRKCB/PRKCG
- CALML4 group --- PPP3CC group (PPP3CC, PPP3CA, PPP3CB, PPP3R2, PPP3R1)
- PPP3CC group -> NFATC1 group (NFATC1, NFATC2, NFATC3, NFATC4) (dephosphorylation)
- TLR2 -> MYD88
- MYD88 -> the complex of IRAK1 + IRAK4
- the complex of IRAK1 + IRAK4 -> TRAF6
- TRAF6 -> the complex of MAP3K7 + TAB1 + TAB2
- the complex of MAP3K7 + TAB1 + TAB2 -> CHUK/IKBKB/IKBKG
- the complex of MAP3K7 + TAB1 + TAB2 -> MAPK1/MAPK3; MAPK12 group (MAPK12, MAPK11, MAPK14, MAPK13); MAPK10/MAPK9/MAPK8 (indirect effect)
- MAPK12 group -> FOS/JUN
- FOS/JUN => TNF
- TLR4 -> MYD88
- NFKB1/RELA => 122474263 [IFNA] group (122474263 [IFNA], 122474291 [IFNA], 122474324 [IFNA], 122474333 [IFNA], 122474338 [IFNA], 122475087 [IFNA]); IFNB1; TNF
- CGAS -> Cyclic GMP-AMP
- Cyclic GMP-AMP -> STING1
- STING1 -> TBK1
- TBK1 -> IRF3 (phosphorylation)
- IRF3 => 122474263 [IFNA] group; IFNB1; SAMHD1; 122483478 [TRIM5]; BST2
- TNF -> TNFRSF1A
- TNFRSF1A -> the complex of RIPK1 + TRADD + TRAF5; the complex of FADD + TRADD
- the complex of FADD + TRADD -> CASP8
- CASP8 -> CASP3; BID
- BID -> BAX; BAK1
- BAK1 -> 122473077 [CYC] group (122473077 [CYC], 122479500 [CYC], 122488013 [CYC], 122491714 [CYC])
- 122473077 [CYC] group -> CASP9
- CASP9 -> CASP3
- BAX -> 122473077 [CYC] group
- the complex of RIPK1 + TRADD + TRAF5 + TRAF2 -> CHUK/IKBKB/IKBKG; MAP2K3/MAP2K6; MAP2K7
- MAP2K7 -> MAPK10/MAPK9/MAPK8 (phosphorylation)
- MAPK10/MAPK9/MAPK8 -> FOS/JUN
- MAP2K3/MAP2K6 -> MAPK12 group (phosphorylation)
- FASLG -> FAS
- FAS -> the complex of FADD + TRADD
- BAD -| BCL2
- BCL2 -| BAX; BAK1
- the complex of CUL4B/CUL4A + DDB1 + DCAF1 -> ATM/ATR (indirect effect)
- ATM/ATR -> CHEK1 (phosphorylation)
- CHEK1 -> WEE1/WEE2 (phosphorylation)
- CHEK1 -| CDC25C (phosphorylation)
- CDC25C -> CDK1 (dephosphorylation)
- WEE1/WEE2 -| CDK1 (phosphorylation)
- CD3E group (CD3E, CD3G, CD3D, CD247) -| FASLG (indirect effect)
- the complex of TAP1/TAP2 + TAPBP --- the complex of PDIA3 + CALR
- the complex of PDIA3 + CALR --- 122478235 [MHC1] group (122478235 [MHC1], 122478237 [MHC1], 122478281 [MHC1], 122485805 [MHC1], 122489345 [MHC1], 122489346 [MHC1], 122489348 [MHC1], 122489349 [MHC1], 122490428 [MHC1])
- 122478235 [MHC1] group --- B2M
- 122478235 [MHC1] group ... 122478235 [MHC1] group
- 122478235 [MHC1] group --- AP1B1 group (AP1B1, AP1G2, AP1G1, AP1M2, AP1M1, AP1S1, AP1S2, AP1S3)

Genes
- PIK3CD (122482064): phosphatidylinositol 4,5-bisphosphate 3-kinase catalytic subunit delta isoform isoform X1 [K00922; EC 2.7.1.153]
- PIK3CA (122491710): phosphatidylinositol 4,5-bisphosphate 3-kinase catalytic subunit alpha isoform [K00922; EC 2.7.1.153]
- PIK3CB (122491934): LOW QUALITY PROTEIN: phosphatidylinositol 4,5-bisphosphate 3-kinase catalytic subunit beta isoform [K00922; EC 2.7.1.153]
- PLCG1 (122496268): 1-phosphatidylinositol 4,5-bisphosphate phosphodiesterase gamma-1 isoform X1 [K01116; EC 3.1.4.11]
- CDK1 (122492784): cyclin-dependent kinase 1 [K02087; EC 2.7.11.22, 2.7.11.23]
- BAD (122483950): bcl2-associated agonist of cell death [K02158]
- BAX (122494846): apoptosis regulator BAX isoform X1 [K02159]
- BCL2 (122470833): apoptosis regulator Bcl-2 [K02161]
- CALML4 (122467625): LOW QUALITY PROTEIN: calmodulin-like protein 4 [K02183]
- CALM1 (122469437): calmodulin-1 [K02183]
- 122472197: calmodulin-like protein 3 [K02183]
- 122472667: calmodulin-like [K02183]
- CALML6 (122479809): calmodulin-like protein 6 [K02183]
- CALM3 (122494943): calmodulin-3 isoform X1 [K02183]
- CALM2 (122496816): calmodulin-2 [K02183]
- CASP3 (122470647): caspase-3 isoform X1 [K02187; EC 3.4.22.56]
- CHEK1 (122483117): serine/threonine-protein kinase Chk1 [K02216; EC 2.7.11.1]
- FADD (122484102): FAS-associated death domain protein [K02373]
- NFKB1 (122478010): nuclear factor NF-kappa-B p105 subunit isoform X1 [K02580]
- PIK3R3 (122480440): phosphatidylinositol 3-kinase regulatory subunit gamma [K02649]
- PIK3R2 (122487093): phosphatidylinositol 3-kinase regulatory subunit beta [K02649]
- PIK3R1 (122489641): phosphatidylinositol 3-kinase regulatory subunit alpha isoform X1 [K02649]
- PRKCA (122485801): protein kinase C alpha type isoform X1 [K02677; EC 2.7.11.13]
- HRAS (122484176): GTPase HRas isoform X1 [K02833]
- RIPK1 (122489292): receptor-interacting serine/threonine-protein kinase 1 [K02861; EC 2.7.11.1]
- 122483174: S-phase kinase-associated protein 1 [K03094]
- SKP1 (122487406): LOW QUALITY PROTEIN: S-phase kinase-associated protein 1 [K03094]
- TNF (122478253): tumor necrosis factor [K03156]
- TNFRSF1A (122473857): tumor necrosis factor receptor superfamily member 1A [K03158]
- TRADD (122494374): tumor necrosis factor receptor type 1-associated DEATH domain protein [K03171]
- TRAF2 (122474992): TNF receptor-associated factor 2 isoform X1 [K03173; EC 2.3.2.27]
- TRAF6 (122483712): TNF receptor-associated factor 6 [K03175; EC 2.3.2.27]
- CUL1 (122488471): cullin-1 isoform X1 [K03347]
- FBXW11 (122492298): F-box and WD-40 domain protein 1/11 [K03362]
- BTRC (122493158): F-box and WD-40 domain protein 1/11 [K03362]
- RBX1 (122472803): E3 ubiquitin-protein ligase RBX1 [K03868; EC 2.3.2.32]
- 122467740: elongin-C-like [K03872]
- 122490554: elongin-C-like [K03872]
- ELOC (122495495): elongin-C isoform X1 [K03872]
- ELOB (122471788): elongin-B [K03873]
- 122480776: elongin-B-like [K03873]
- 122487181: C-C chemokine receptor type 5-like [K04180]
- CXCR4 (122481291): C-X-C chemokine receptor type 4 [K04189]
- GNG12 (122480621): guanine nucleotide-binding protein G(I)/G(S)/G(O) subunit gamma-12 [K04347]
- GNG14 (122486926): putative guanine nucleotide-binding protein G(I)/G(S)/G(O) subunit gamma-14 [K04347]
- PPP3CC (122472418): serine/threonine-protein phosphatase 2B catalytic subunit gamma isoform isoform X1 [K04348; EC 3.1.3.16]
- PPP3CA (122478050): serine/threonine-protein phosphatase 2B catalytic subunit alpha isoform isoform X1 [K04348; EC 3.1.3.16]
- PPP3CB (122493457): serine/threonine-protein phosphatase 2B catalytic subunit beta isoform isoform X1 [K04348; EC 3.1.3.16]
- RAF1 (122487521): LOW QUALITY PROTEIN: RAF proto-oncogene serine/threonine-protein kinase [K04366; EC 2.7.11.1]
- MAP2K1 (122468485): dual specificity mitogen-activated protein kinase kinase 1 isoform X1 [K04368; EC 2.7.12.2]
- MAP2K2 (122486708): dual specificity mitogen-activated protein kinase kinase 2 isoform X1 [K04369; EC 2.7.12.2]
- MAPK1 (122470517): mitogen-activated protein kinase 1 [K04371; EC 2.7.11.24]
- MAPK3 (122471493): mitogen-activated protein kinase 3 isoform X1 [K04371; EC 2.7.11.24]
- FOS (122469346): proto-oncogene c-Fos [K04379]
- FASLG (122476073): tumor necrosis factor ligand superfamily member 6 [K04389]
- FAS (122492668): tumor necrosis factor receptor superfamily member 6 isoform X1 [K04390]
- RAC1 (122471262): ras-related C3 botulinum toxin substrate 1 isoform X1 [K04392]
- 122474541: LOW QUALITY PROTEIN: ras-related C3 botulinum toxin substrate 1-like [K04392]
- CASP8 (122481641): caspase-8 [K04398; EC 3.4.22.61]
- CASP9 (122479964): caspase-9 isoform X1 [K04399; EC 3.4.22.62]
- TAB1 (122472775): TGF-beta-activated kinase 1 and MAP3K7-binding protein 1 isoform X1 [K04403]
- TAB2 (122490077): TGF-beta-activated kinase 1 and MAP3K7-binding protein 2 [K04404]
- PAK1 (122483301): serine/threonine-protein kinase PAK 1 [K04409; EC 2.7.11.1]
- PAK2 (122491570): serine/threonine-protein kinase PAK 2 [K04410; EC 2.7.11.1]
- MAP3K7 (122489770): mitogen-activated protein kinase kinase kinase 7 isoform X1 [K04427; EC 2.7.11.25]
- MAP2K7 (122488616): dual specificity mitogen-activated protein kinase kinase 7 isoform X1 [K04431; EC 2.7.12.2]
- MAP2K3 (122485071): dual specificity mitogen-activated protein kinase kinase 3 [K04432; EC 2.7.12.2]
- MAP2K6 (122485830): dual specificity mitogen-activated protein kinase kinase 6 isoform X1 [K04433; EC 2.7.12.2]
- CRKL (122470502): crk-like protein [K04438]
- CRK (122485124): adapter molecule crk isoform X1 [K04438]
- MAPK10 (122478691): mitogen-activated protein kinase 10 isoform X1 [K04440; EC 2.7.11.24]
- MAPK9 (122485896): mitogen-activated protein kinase 9 isoform X1 [K04440; EC 2.7.11.24]
- MAPK8 (122492960): mitogen-activated protein kinase 8 isoform X1 [K04440; EC 2.7.11.24]
- MAPK12 (122472987): mitogen-activated protein kinase 12 [K04441; EC 2.7.11.24]
- MAPK11 (122472989): mitogen-activated protein kinase 11 isoform X1 [K04441; EC 2.7.11.24]
- MAPK14 (122490348): mitogen-activated protein kinase 14 isoform X1 [K04441; EC 2.7.11.24]
- MAPK13 (122490350): mitogen-activated protein kinase 13 isoform X1 [K04441; EC 2.7.11.24]
- NFATC1 (122470886): nuclear factor of activated T-cells, cytoplasmic 1 isoform X1 [K04446]
- JUN (122480569): transcription factor AP-1 [K04448]
- AKT1 (122469592): RAC-alpha serine/threonine-protein kinase isoform X1 [K04456; EC 2.7.11.1]
- AKT3 (122476061): RAC-gamma serine/threonine-protein kinase isoform X1 [K04456; EC 2.7.11.1]
- AKT2 (122494042): RAC-beta serine/threonine-protein kinase isoform X1 [K04456; EC 2.7.11.1]
- CHUK (122493134): inhibitor of nuclear factor kappa-B kinase subunit alpha isoform X1 [K04467; EC 2.7.11.10]
- GNAO1 (122494226): guanine nucleotide-binding protein G(o) subunit alpha isoform X1 [K04534]
- GNB1 (122479805): guanine nucleotide-binding protein G(I)/G(S)/G(T) subunit beta-1 [K04536]
- GNB2 (122471298): guanine nucleotide-binding protein G(I)/G(S)/G(T) subunit beta-2 isoform X1 [K04537]
- GNB4 (122491707): guanine nucleotide-binding protein subunit beta-4 [K04538]
- GNB5 (122468635): guanine nucleotide-binding protein subunit beta-5 isoform X1 [K04539]
- 122482482: guanine nucleotide-binding protein G(I)/G(S)/G(O) subunit gamma-3-like [K04540]
- GNG3 (122483904): guanine nucleotide-binding protein G(I)/G(S)/G(O) subunit gamma-3 [K04540]
- GNG5 (122480706): guanine nucleotide-binding protein G(I)/G(S)/G(O) subunit gamma-5 [K04542]
- GNG7 (122486655): guanine nucleotide-binding protein G(I)/G(S)/G(O) subunit gamma-7 [K04543]
- GNG8 (122494951): guanine nucleotide-binding protein G(I)/G(S)/G(O) subunit gamma-8 [K04544]
- GNG10 (122475050): guanine nucleotide-binding protein G(I)/G(S)/G(O) subunit gamma-10 [K04545]
- GNG11 (122487888): guanine nucleotide-binding protein G(I)/G(S)/G(O) subunit gamma-11 [K04546]
- GNG13 (122471900): guanine nucleotide-binding protein G(I)/G(S)/G(O) subunit gamma-13 [K04547]
- GNGT1 (122487887): guanine nucleotide-binding protein G(T) subunit gamma-T1 [K04548]
- GNGT2 (122485401): guanine nucleotide-binding protein G(I)/G(S)/G(O) subunit gamma-T2 [K04549]
- BCL2L1 (122496407): bcl-2-like protein 1 [K04570]
- GNAI3 (122480896): guanine nucleotide-binding protein G(i) subunit alpha-3 [K04630]
- GNAI2 (122487249): guanine nucleotide-binding protein G(i) subunit alpha-2 [K04630]
- GNAI1 (122487816): guanine nucleotide-binding protein G(i) subunit alpha-1 [K04630]
- 122474691: guanine nucleotide-binding protein G(q) subunit alpha isoform X1 [K04634]
- GNA11 (122486676): guanine nucleotide-binding protein subunit alpha-11 [K04635]
- RPS6KB2 (122484054): ribosomal protein S6 kinase beta-2 isoform X1 [K04688; EC 2.7.11.1]
- RPS6KB1 (122485296): ribosomal protein S6 kinase beta-1 isoform X1 [K04688; EC 2.7.11.1]
- BID (122473088): BH3-interacting domain death agonist [K04726]
- ATM (122482919): serine-protein kinase ATM isoform X1 [K04728; EC 2.7.11.1]
- MYD88 (122492160): myeloid differentiation primary response protein MyD88 [K04729]
- IRAK1 (122477987): interleukin-1 receptor-associated kinase 1 isoform X1 [K04730; EC 2.7.11.1]
- IRAK4 (122473209): interleukin-1 receptor-associated kinase 4 isoform X1 [K04733; EC 2.7.11.1]
- NFKBIA (122469008): NF-kappa-B inhibitor alpha [K04734]
- RELA (122484468): transcription factor p65 [K04735]
- ITPR1 (122487457): inositol 1,4,5-trisphosphate receptor type 1 isoform X1 [K04958]
- ITPR2 (122472170): inositol 1,4,5-triphosphate receptor type 2 [K04959]
- ITPR3 (122489417): inositol 1,4,5-trisphosphate receptor type 3 isoform X1 [K04960]
- TNFRSF1B (122479941): tumor necrosis factor receptor superfamily member 1B [K05141]
- TBK1 (122473944): serine/threonine-protein kinase TBK1 isoform X1 [K05410; EC 2.7.11.10]
- IRF3 (122493856): interferon regulatory factor 3 isoform X1 [K05411]
- 122474263: interferon alpha-like [K05414]
- 122474291: interferon alpha-like [K05414]
- 122474324: interferon alpha-like [K05414]
- 122474333: interferon alpha [K05414]
- 122474338: interferon alpha-like [K05414]
- 122475087: interferon alpha-2-like [K05414]
- IFNB1 (122474874): interferon beta [K05415]
- TAP1 (122489371): antigen peptide transporter 1 [K05653; EC 7.4.2.14]
- TAP2 (122489373): antigen peptide transporter 2 [K05654; EC 7.4.2.14]
- PTK2 (122495851): focal adhesion kinase 1 isoform X1 [K05725; EC 2.7.10.2]
- PAK3 (122477541): LOW QUALITY PROTEIN: serine/threonine-protein kinase PAK 3 [K05733; EC 2.7.11.1]
- PAK4 (122494071): serine/threonine-protein kinase PAK 4 isoform X1 [K05734; EC 2.7.11.1]
- PAK6 (122468785): serine/threonine-protein kinase PAK 6 [K05735; EC 2.7.11.1]
- PAK5 (122496567): serine/threonine-protein kinase PAK 5 isoform X1 [K05736; EC 2.7.11.1]
- LIMK1 (122472026): LIM domain kinase 1 [K05743; EC 2.7.11.1]
- LIMK2 (122470961): LIM domain kinase 2 isoform X1 [K05744; EC 2.7.11.1]
- PXN (122470298): paxillin isoform X1 [K05760]
- CFL2 (122468995): cofilin-2 [K05765]
- 122484295: cofilin-1-like [K05765]
- CFL1 (122484478): cofilin-1 isoform X1 [K05765]
- PLCG2 (122494519): 1-phosphatidylinositol 4,5-bisphosphate phosphodiesterase gamma-2 [K05859; EC 3.1.4.11]
- CDC25C (122487894): M-phase inducer phosphatase 3 isoform X1 [K05867; EC 3.1.3.48]
- 122468704: G2/mitotic-specific cyclin-B1 [K05868]
- CCNB1 (122485605): G2/mitotic-specific cyclin-B1 [K05868]
- PTK2B (122473846): protein-tyrosine kinase 2-beta isoform X1 [K05871; EC 2.7.10.2]
- PPP3R2 (122475009): calcineurin subunit B type 2 [K06268]
- PPP3R1 (122496932): calcineurin subunit B type 1 isoform X1 [K06268]
- CD3D (122483025): T-cell surface glycoprotein CD3 delta chain isoform X1 [K06450]
- CD3E (122483024): T-cell surface glycoprotein CD3 epsilon chain [K06451]
- CD3G (122483026): T-cell surface glycoprotein CD3 gamma chain [K06452]
- CD247 (122476048): T-cell surface glycoprotein CD3 zeta chain isoform X1 [K06453]
- CD4 (122473566): T-cell surface glycoprotein CD4 [K06454]
- WEE1 (122483550): wee1-like protein kinase isoform X1 [K06632; EC 2.7.11.1]
- WEE2 (122488414): wee1-like protein kinase 2 [K06632; EC 2.7.11.1]
- ATR (122491906): LOW QUALITY PROTEIN: serine/threonine-protein kinase ATR [K06640; EC 2.7.11.1]
- BST2 (122487064): bone marrow stromal antigen 2 [K06731]
- 122478235: DLA class I histocompatibility antigen, A9/A9 alpha chain-like isoform X1 [K06751]
- 122478237: H-2 class I histocompatibility antigen, alpha chain-like isoform X1 [K06751]
- 122478281: H-2 class I histocompatibility antigen, alpha chain-like isoform X1 [K06751]
- 122485805: H-2 class I histocompatibility antigen, Q10 alpha chain-like isoform X1 [K06751]
- 122489345: class I histocompatibility antigen, Gogo-B*0101 alpha chain-like isoform X1 [K06751]
- 122489346: LOW QUALITY PROTEIN: class I histocompatibility antigen, Gogo-C*0203 alpha chain-like [K06751]
- 122489348: patr class I histocompatibility antigen, alpha chain E-like isoform X1 [K06751]
- 122489349: DLA class I histocompatibility antigen, A9/A9 alpha chain-like isoform X1 [K06751]
- 122490428: LOW QUALITY PROTEIN: class I histocompatibility antigen, Gogo-B*0102 alpha chain [K06751]
- MTOR (122479919): serine/threonine-protein kinase mTOR isoform X1 [K07203; EC 2.7.11.1]
- IKBKB (122472994): inhibitor of nuclear factor kappa-B kinase subunit beta isoform X1 [K07209; EC 2.7.11.10]
- IKBKG (122477442): NF-kappa-B essential modulator isoform X1 [K07210]
- GNB3 (122472382): guanine nucleotide-binding protein G(I)/G(S)/G(T) subunit beta-3 isoform X1 [K07825]
- GNG2 (122469086): guanine nucleotide-binding protein G(I)/G(S)/G(O) subunit gamma-2 [K07826]
- KRAS (122473961): GTPase KRas [K07827]
- NRAS (122480981): GTPase NRas [K07828]
- RAC2 (122472709): ras-related C3 botulinum toxin substrate 2 isoform X1 [K07860]
- RAC3 (122485969): ras-related C3 botulinum toxin substrate 3 isoform X1 [K07861]
- B2M (122468707): beta-2-microglobulin [K08055]
- PDIA3 (122468721): protein disulfide-isomerase A3 [K08056; EC 5.3.4.1]
- CALR (122486945): calreticulin [K08057]
- TAPBP (122489397): TAP binding protein (tapasin) [K08058]
- 122473077: cytochrome c [K08738]
- 122479500: cytochrome c [K08738]
- 122488013: cytochrome c [K08738]
- 122491714: cytochrome c [K08738]
- TRAF5 (122476367): TNF receptor-associated factor 5 isoform X1 [K09849]
- TLR2 (122475284): toll-like receptor 2 [K10159]
- TLR4 (122475419): toll-like receptor 4 isoform X1 [K10160]
- CUL4B (122477857): cullin 4 [K10609]
- CUL4A (122485011): cullin 4 [K10609]
- DDB1 (122483848): DNA damage-binding protein 1 [K10610]
- RNF7 (122491915): RING-box protein 2 [K10611]
- CUL5 (122482917): cullin 5 [K10612]
- 122483478: tripartite motif-containing protein 5-like [K10648; EC 2.3.2.27]
- DCAF1 (122487274): DDB1- and CUL4-associated factor 1 isoform X1 [K11789; EC 2.7.11.1]
- AP1G2 (122468905): AP-1 complex subunit gamma-like 2 isoform X1 [K12391]
- AP1G1 (122494420): AP-1 complex subunit gamma-1 isoform X1 [K12391]
- AP1B1 (122470417): AP-1 complex subunit beta-1 isoform X1 [K12392]
- AP1M2 (122486867): AP-1 complex subunit mu-2 isoform X1 [K12393]
- AP1M1 (122488670): AP-1 complex subunit mu-1 [K12393]
- AP1S1 (122471314): AP-1 complex subunit sigma-1A [K12394]
- AP1S2 (122477274): AP-1 complex subunit sigma-2 isoform X1 [K12394]
- AP1S3 (122481837): AP-1 complex subunit sigma-3 isoform X1 [K12395]
- STING1 (122479110): stimulator of interferon genes protein [K12654]
- BAK1 (122489414): bcl-2 homologous antagonist/killer [K14021]
- NFATC2 (122467263): nuclear factor of activated T-cells, cytoplasmic 2 isoform X1 [K17332]
- NFATC3 (122495133): nuclear factor of activated T-cells, cytoplasmic 3 isoform X1 [K17333]
- NFATC4 (122468956): nuclear factor of activated T-cells, cytoplasmic 4 [K17334]
- CGAS (122489692): cyclic GMP-AMP synthase [K17834; EC 2.7.7.86]
- PRKCB (122471545): protein kinase C beta type isoform X1 [K19662; EC 2.7.11.13]
- PRKCG (122494748): protein kinase C gamma type [K19663; EC 2.7.11.13]
- CCNB2 (122468577): G2/mitotic-specific cyclin-B2 [K21770]
- CCNB3 (122476921): G2/mitotic-specific cyclin-B3 [K21771]
- SAMHD1 (122496304): deoxynucleoside triphosphate triphosphohydrolase SAMHD1 [K22544; EC 3.1.5.-]
- TAPBPL (122473898): tapasin-related protein [K28445]

This pathway is Human immunodeficiency virus 1 infection - Prionailurus bengalensis (leopard cat).
KEGG pathway pbg05170
Class: Human Diseases > Infectious disease: viral
